One subsystem of AGORA2 Corynebacteriumruchotii ATCC 14266, a genome-scale metabolic model of Corynebacteriumruchotii ATCC 14266, version 2.01: 9 reactions and 8 genes.
Reactions are grouped by the subsystem they have in other AGORA2 strains.

- apoprotein + CoA => acyl carrier protein + H+ + adenosine 3,5-bismonophosphate(4-) in the cytoplasm. acyl-carrier protein synthase (EC 2.7.8.7), encoded by HMPREF0299_RS08910. MetaNetX MNXR81542.
- 2-Dehydropantoate + H+ + NADPH <=> NADP+ + (R)-Pantoate in the cytoplasm. 2 dehydropantoate 2 reductase (EC 1.1.1.169), encoded by HMPREF0299_RS10700 or HMPREF0299_RS11685. MetaNetX MNXR1788.
- beta-alanine + ATP + (R)-Pantoate => AMP + H+ + (R)-Pantothenate + Diphosphate in the cytoplasm. pantothenate synthase (EC 6.3.2.1), encoded by HMPREF0299_RS04440. MetaNetX MNXR4088.
- ATP + (R)-Pantothenate => D-4-Phosphopantothenate + ADP + H+ in the cytoplasm. Pantothenate Kinase (EC 2.7.1.33), encoded by HMPREF0299_RS11870. Rhea 16376; KEGG R03018; MetaNetX MNXR103050.
- D-4-Phosphopantothenate + ATP + L-cysteine => N-((R)-4-Phosphopantothenoyl)-L-cysteine + AMP + H+ + Diphosphate in the cytoplasm. Phosphopantothenate-Cysteine Ligase (EC 6.3.2.-, 6.3.2.5), encoded by HMPREF0299_RS05945. Rhea 25159; KEGG R04230; MetaNetX MNXR103120.
- N-((R)-4-Phosphopantothenoyl)-L-cysteine + H+ => CO2 + Pantetheine 4-phosphate in the cytoplasm. Phosphopantothenoylcysteine Decarboxylase (EC 4.1.1.36), encoded by HMPREF0299_RS05945 and HMPREF0299_RS05945. Rhea 16796; KEGG R03269; MetaNetX MNXR103098.
- ATP + H+ + Pantetheine 4-phosphate => Dephospho-CoA + Diphosphate in the cytoplasm. Phosphopantetheine Adenylyltransferase (Ec 2.7.7.3), encoded by HMPREF0299_RS10500. MetaNetX MNXR4514.
- ATP + Dephospho-CoA => ADP + CoA + H+ in the cytoplasm. Dephospho Coenzyme A Kinase (EC 2.7.1.24), encoded by HMPREF0299_RS10430. Rhea 18248; KEGG R00130; MetaNetX MNXR97762.
- D-4-Phosphopantothenate + CTP + L-cysteine => N-((R)-4-Phosphopantothenoyl)-L-cysteine + CMP + H+ + Diphosphate in the cytoplasm. (R)-4-Phosphopantothenate:L-Cysteine Ligase Ec:6.3.2.5, encoded by HMPREF0299_RS05945. MetaNetX MNXR4400.

Genes: HMPREF0299_RS08910, HMPREF0299_RS10430, HMPREF0299_RS10700, HMPREF0299_RS11685, HMPREF0299_RS04440, HMPREF0299_RS11870, HMPREF0299_RS05945, HMPREF0299_RS10500

Subsystem: CoA synthesis